Organism: Climacteris rufus. Proteins placed by automatic annotation (unreviewed entries).

Member: sphingomyelin phosphodiesterase (EC 3.1.4.12). Genes: Smpd3 (CLIRUF_R07798, A0A7K6Q9Z9)
  a sphingomyelin + H2O = phosphocholine + an N-acylsphing-4-enine + H(+) [RHEA:19253]
  an N-(acyl)-sphingosylphosphocholine + H2O = an N-acyl-sphingoid base + phosphocholine + H(+) [RHEA:45300]
  1-O-octadecyl-sn-glycero-3-phosphocholine + H2O = 1-O-octadecyl-sn-glycerol + phosphocholine + H(+) [RHEA:39923]
  a sphingosylphosphocholine + H2O = a sphingoid base + phosphocholine + H(+) [RHEA:45296]
  1-hexadecanoyl-sn-glycero-3-phosphocholine + H2O = 1-hexadecanoyl-sn-glycerol + phosphocholine + H(+) [RHEA:41119]
  N-(hexadecanoyl)-sphing-4-enine-1-phosphocholine + H2O = N-hexadecanoylsphing-4-enine + phosphocholine + H(+) [RHEA:45644]
  N-(15Z-tetracosenoyl)sphing-4-enine-1-phosphocholine + H2O = N-(15Z-tetracosenoyl)-sphing-4-enine + phosphocholine + H(+) [RHEA:45320]
  N-(tetracosanoyl)-sphing-4-enine-1-phosphocholine + H2O = N-tetracosanoyl-sphing-4-enine + phosphocholine + H(+) [RHEA:45324]
Member: ceramidase (EC 3.5.1.23). Genes: Acer1 (CLIRUF_R13114, A0A7K6QTI8), Acer3 (CLIRUF_R12635, A0A7K6QYG9)
  an N-acylsphing-4-enine + H2O = sphing-4-enine + a fatty acid [RHEA:20856]
  N-(9Z-octadecenoyl)-sphing-4-enine + H2O = sphing-4-enine + (9Z)-octadecenoate [RHEA:41299]
  an N-acylsphinganine + H2O = sphinganine + a fatty acid [RHEA:33551]
Member. Genes: Cers6 (CLIRUF_R02034, A0A7K6QBP8), Cers4 (CLIRUF_R05126, A0A7K6QE85), Cers3 (CLIRUF_R14594, A0A7K6QGI6), Cers5 (CLIRUF_R08431, A0A7K6QL80)
  sphinganine + octadecanoyl-CoA = N-(octadecanoyl)-sphinganine + CoA + H(+) [RHEA:36547]
Member. Genes: Ugcg (CLIRUF_R13276, A0A7K6RBW3)
  UDP-alpha-D-xylose + an N-acylsphing-4-enine = a beta-D-xylosyl-(1<->1')-N-acylsphing-4-enine + UDP + H(+) [RHEA:70243]
  N-(9Z-octadecenoyl)-sphing-4-enine + UDP-alpha-D-xylose = beta-D-xylosyl-(1<->1')-N-(9Z-octadecenoyl)-sphing-4-enine + UDP + H(+) [RHEA:70247]
Other members. Genes: Sptssb_1 (CLIRUF_R14252, A0A7K6R401), Sptssb_0 (CLIRUF_R10090, A0A7K6R500)

Pathway: sphingolipid metabolism (lipid metabolism) in Climacteris rufus.
